Organism: Streptobacillus felis. Proteins placed by automatic annotation (unreviewed entries).

Sub-pathway: acetyl-CoA from acetate
Step 1 of 2: acetate kinase (EC 2.7.2.1). Genes: ackA (HP397_00995, A0A7Z0PDS7), ackA (HP397_03015, A0A7Z0PGF8)
  acetate + ATP = acetyl phosphate + ADP [RHEA:11352]

Pathway: acetyl-CoA biosynthesis (metabolic intermediate biosynthesis) in Streptobacillus felis.
